Protein homeostasis > ubiquitin-proteasome system > 26S proteasome > 19S regulatory particle > ATPase components > regulatory component RPT1
Chlamydomonas reinhardtii, MapMan bin assignment (PLAZA 5.0)

Identifier: 19.2.5.2.1.1
Parent bin: Protein homeostasis > ubiquitin-proteasome system > 26S proteasome > 19S regulatory particle > ATPase components

Genes assigned to this bin (1):
- CHLRE_14g625400v5 (uncharacterized protein)
